Clusters of the STRING functional association network
Organism: Puccinia coronata

Coenzyme A biosynthetic process: PCANC_27406 (Uncharacterized protein); PCANC_26215 (Uncharacterized protein); PCANC_27065 (Uncharacterized protein); PCANC_22319 (CTP_transf_like domain-containing protein); PCANC_23808 (Uncharacterized protein); PCANC_06882 (Uncharacterized protein); PCANC_17808 (Uncharacterized protein); PCANC_13760 (Uncharacterized protein); PCANC_15795 (Uncharacterized protein); PCANC_15794 (Uncharacterized protein); PCANC_27157 (Uncharacterized protein); PCANC_28163 (Uncharacterized protein); PCANC_28164 (Uncharacterized protein); PCANC_25933 (Uncharacterized protein); PCANC_25862 (Uncharacterized protein); PCANC_19546 (DFP domain-containing protein); PCANC_22360 (Uncharacterized protein); PCANC_22787 (Uncharacterized protein); PCANC_17356 (Uncharacterized protein); PCANC_23089 (Uncharacterized protein); PCANC_22067 (Uncharacterized protein); PCANC_22064 (Uncharacterized protein); PCANC_21320 (Uncharacterized protein); PCANC_12949 (Uncharacterized protein); PCANC_13494 (Uncharacterized protein); PCANC_16776 (CTP_transf_like domain-containing protein); PCANC_05425 (Uncharacterized protein); PCANC_14336 (Uncharacterized protein); PCANC_07809 (Uncharacterized protein); PCANC_05579 (Uncharacterized protein); PCANC_08887 (Uncharacterized protein); PCANC_10761 (Uncharacterized protein); PCANC_03679 (Uncharacterized protein); PCANC_05887 (Uncharacterized protein); PCANC_02164 (Uncharacterized protein); PCANC_03508 (Uncharacterized protein); PCANC_05162 (Uncharacterized protein); PCANC_00474 (ACPS domain-containing protein); PCANC_00478 (Uncharacterized protein); PCANC_00479 (Uncharacterized protein)
Coenzyme A biosynthetic process: PCANC_27406 (Uncharacterized protein); PCANC_22319 (CTP_transf_like domain-containing protein); PCANC_23808 (Uncharacterized protein); PCANC_06882 (Uncharacterized protein); PCANC_13760 (Uncharacterized protein); PCANC_15795 (Uncharacterized protein); PCANC_15794 (Uncharacterized protein); PCANC_27157 (Uncharacterized protein); PCANC_28163 (Uncharacterized protein); PCANC_28164 (Uncharacterized protein); PCANC_25933 (Uncharacterized protein); PCANC_25862 (Uncharacterized protein); PCANC_19546 (DFP domain-containing protein); PCANC_22360 (Uncharacterized protein); PCANC_22787 (Uncharacterized protein); PCANC_17356 (Uncharacterized protein); PCANC_22064 (Uncharacterized protein); PCANC_21320 (Uncharacterized protein); PCANC_12949 (Uncharacterized protein); PCANC_13494 (Uncharacterized protein); PCANC_16776 (CTP_transf_like domain-containing protein); PCANC_05425 (Uncharacterized protein); PCANC_14336 (Uncharacterized protein); PCANC_07809 (Uncharacterized protein); PCANC_05579 (Uncharacterized protein); PCANC_08887 (Uncharacterized protein); PCANC_10761 (Uncharacterized protein); PCANC_03679 (Uncharacterized protein); PCANC_05887 (Uncharacterized protein); PCANC_02164 (Uncharacterized protein); PCANC_03508 (Uncharacterized protein); PCANC_05162 (Uncharacterized protein); PCANC_00474 (ACPS domain-containing protein); PCANC_00478 (Uncharacterized protein); PCANC_00479 (Uncharacterized protein)
Coenzyme A biosynthetic process, and Pantothenate metabolic process: PCANC_27406 (Uncharacterized protein); PCANC_22319 (CTP_transf_like domain-containing protein); PCANC_23808 (Uncharacterized protein); PCANC_13760 (Uncharacterized protein); PCANC_15795 (Uncharacterized protein); PCANC_15794 (Uncharacterized protein); PCANC_27157 (Uncharacterized protein); PCANC_28164 (Uncharacterized protein); PCANC_25933 (Uncharacterized protein); PCANC_25862 (Uncharacterized protein); PCANC_19546 (DFP domain-containing protein); PCANC_22360 (Uncharacterized protein); PCANC_22787 (Uncharacterized protein); PCANC_17356 (Uncharacterized protein); PCANC_22064 (Uncharacterized protein); PCANC_21320 (Uncharacterized protein); PCANC_12949 (Uncharacterized protein); PCANC_13494 (Uncharacterized protein); PCANC_16776 (CTP_transf_like domain-containing protein); PCANC_05425 (Uncharacterized protein); PCANC_14336 (Uncharacterized protein); PCANC_07809 (Uncharacterized protein); PCANC_05579 (Uncharacterized protein); PCANC_08887 (Uncharacterized protein); PCANC_03679 (Uncharacterized protein); PCANC_05887 (Uncharacterized protein); PCANC_02164 (Uncharacterized protein); PCANC_03508 (Uncharacterized protein); PCANC_05162 (Uncharacterized protein); PCANC_00474 (ACPS domain-containing protein)
Mixed, incl. Coenzyme A biosynthesis, and Pantothenate metabolic process: PCANC_27406 (Uncharacterized protein); PCANC_22319 (CTP_transf_like domain-containing protein); PCANC_23808 (Uncharacterized protein); PCANC_13760 (Uncharacterized protein); PCANC_15795 (Uncharacterized protein); PCANC_15794 (Uncharacterized protein); PCANC_27157 (Uncharacterized protein); PCANC_25862 (Uncharacterized protein); PCANC_19546 (DFP domain-containing protein); PCANC_22360 (Uncharacterized protein); PCANC_17356 (Uncharacterized protein); PCANC_22064 (Uncharacterized protein); PCANC_21320 (Uncharacterized protein); PCANC_12949 (Uncharacterized protein); PCANC_13494 (Uncharacterized protein); PCANC_16776 (CTP_transf_like domain-containing protein); PCANC_05425 (Uncharacterized protein); PCANC_14336 (Uncharacterized protein); PCANC_07809 (Uncharacterized protein); PCANC_05579 (Uncharacterized protein); PCANC_08887 (Uncharacterized protein); PCANC_03679 (Uncharacterized protein); PCANC_05887 (Uncharacterized protein); PCANC_03508 (Uncharacterized protein); PCANC_00474 (ACPS domain-containing protein)
Coenzyme A biosynthesis, and Pantoate-beta-alanine ligase: PCANC_27406 (Uncharacterized protein); PCANC_22319 (CTP_transf_like domain-containing protein); PCANC_23808 (Uncharacterized protein); PCANC_13760 (Uncharacterized protein); PCANC_15795 (Uncharacterized protein); PCANC_15794 (Uncharacterized protein); PCANC_25862 (Uncharacterized protein); PCANC_19546 (DFP domain-containing protein); PCANC_17356 (Uncharacterized protein); PCANC_22064 (Uncharacterized protein); PCANC_16776 (CTP_transf_like domain-containing protein); PCANC_14336 (Uncharacterized protein); PCANC_05579 (Uncharacterized protein); PCANC_08887 (Uncharacterized protein); PCANC_03508 (Uncharacterized protein); PCANC_00474 (ACPS domain-containing protein)
Coenzyme A biosynthesis, and Pantoate-beta-alanine ligase: PCANC_27406 (Uncharacterized protein); PCANC_22319 (CTP_transf_like domain-containing protein); PCANC_15795 (Uncharacterized protein); PCANC_15794 (Uncharacterized protein); PCANC_25862 (Uncharacterized protein); PCANC_19546 (DFP domain-containing protein); PCANC_17356 (Uncharacterized protein); PCANC_16776 (CTP_transf_like domain-containing protein); PCANC_14336 (Uncharacterized protein); PCANC_08887 (Uncharacterized protein); PCANC_03508 (Uncharacterized protein)
Coenzyme A biosynthesis: PCANC_27406 (Uncharacterized protein); PCANC_15795 (Uncharacterized protein); PCANC_15794 (Uncharacterized protein); PCANC_19546 (DFP domain-containing protein); PCANC_17356 (Uncharacterized protein); PCANC_16776 (CTP_transf_like domain-containing protein)
Pantothenate metabolic process, and Pantothenate and CoA biosynthesis: PCANC_21320 (Uncharacterized protein); PCANC_12949 (Uncharacterized protein); PCANC_05425 (Uncharacterized protein); PCANC_07809 (Uncharacterized protein); PCANC_05887 (Uncharacterized protein)
Mixed, incl. Metalloendopeptidase activity, and Peptidase S9, prolyl oligopeptidase, catalytic domain: PCANC_27212 (Uncharacterized protein); PCANC_28756 (Uncharacterized protein); PCANC_25294 (Uncharacterized protein); PCANC_23328 (J domain-containing protein); PCANC_24323 (Peptidase_S9 domain-containing protein); PCANC_21581 (Uncharacterized protein); PCANC_16798 (Uncharacterized protein); PCANC_16553 (Uncharacterized protein); PCANC_19193 (Uncharacterized protein); PCANC_17893 (Uncharacterized protein); PCANC_18082 (Uncharacterized protein); PCANC_13266 (Uncharacterized protein); PCANC_16475 (Mitochondrial intermediate peptidase); PCANC_21140 (Uncharacterized protein); PCANC_13344 (Uncharacterized protein); PCANC_03220 (C2H2-type domain-containing protein); PCANC_04348 (Peptidase_M3 domain-containing protein); PCANC_13648 (Peptidase_S9 domain-containing protein); PCANC_25239 (Uncharacterized protein); PCANC_25238 (Uncharacterized protein); PCANC_23972 (Uncharacterized protein); PCANC_23973 (Uncharacterized protein); PCANC_23980 (Uncharacterized protein); PCANC_21043 (Uncharacterized protein); PCANC_21042 (Uncharacterized protein); PCANC_24529 (Uncharacterized protein); PCANC_17122 (Uncharacterized protein); PCANC_24579 (Uncharacterized protein); PCANC_17690 (Uncharacterized protein); PCANC_16424 (Dipeptidyl peptidase 3); PCANC_13936 (Peptidase_S9 domain-containing protein); PCANC_12316 (Uncharacterized protein); PCANC_09367 (Uncharacterized protein); PCANC_06808 (Uncharacterized protein); PCANC_14408 (Uncharacterized protein); PCANC_09705 (Uncharacterized protein); PCANC_09574 (Uncharacterized protein); PCANC_06557 (Uncharacterized protein); PCANC_06574 (Uncharacterized protein); PCANC_08138 (Uncharacterized protein); PCANC_05566 (Abhydrolase_3 domain-containing protein); PCANC_02103 (Uncharacterized protein); PCANC_03544 (Uncharacterized protein); PCANC_04598 (Mitochondrial intermediate peptidase); PCANC_03414 (Uncharacterized protein); PCANC_02390 (Peptidase_M3 domain-containing protein); PCANC_01130 (C2H2-type domain-containing protein); PCANC_01348 (Uncharacterized protein); PCANC_00724 (J domain-containing protein); PCANC_00787 (Uncharacterized protein)
Mixed, incl. Peptidase S9, prolyl oligopeptidase, catalytic domain, and Peptidase M3A/M3B: PCANC_25294 (Uncharacterized protein); PCANC_24323 (Peptidase_S9 domain-containing protein); PCANC_16798 (Uncharacterized protein); PCANC_19193 (Uncharacterized protein); PCANC_17893 (Uncharacterized protein); PCANC_18082 (Uncharacterized protein); PCANC_13266 (Uncharacterized protein); PCANC_16475 (Mitochondrial intermediate peptidase); PCANC_13344 (Uncharacterized protein); PCANC_04348 (Peptidase_M3 domain-containing protein); PCANC_13648 (Peptidase_S9 domain-containing protein); PCANC_17122 (Uncharacterized protein); PCANC_16424 (Dipeptidyl peptidase 3); PCANC_13936 (Peptidase_S9 domain-containing protein); PCANC_09367 (Uncharacterized protein); PCANC_06808 (Uncharacterized protein); PCANC_09705 (Uncharacterized protein); PCANC_06557 (Uncharacterized protein); PCANC_06574 (Uncharacterized protein); PCANC_05566 (Abhydrolase_3 domain-containing protein); PCANC_02103 (Uncharacterized protein); PCANC_04598 (Mitochondrial intermediate peptidase); PCANC_03414 (Uncharacterized protein); PCANC_02390 (Peptidase_M3 domain-containing protein); PCANC_01130 (C2H2-type domain-containing protein); PCANC_01348 (Uncharacterized protein); PCANC_00787 (Uncharacterized protein)
Mixed, incl. Peptidase S9, prolyl oligopeptidase, catalytic domain, and Peptidase M3A/M3B: PCANC_25294 (Uncharacterized protein); PCANC_24323 (Peptidase_S9 domain-containing protein); PCANC_16798 (Uncharacterized protein); PCANC_17893 (Uncharacterized protein); PCANC_18082 (Uncharacterized protein); PCANC_13266 (Uncharacterized protein); PCANC_16475 (Mitochondrial intermediate peptidase); PCANC_13344 (Uncharacterized protein); PCANC_04348 (Peptidase_M3 domain-containing protein); PCANC_13648 (Peptidase_S9 domain-containing protein); PCANC_17122 (Uncharacterized protein); PCANC_13936 (Peptidase_S9 domain-containing protein); PCANC_09367 (Uncharacterized protein); PCANC_06808 (Uncharacterized protein); PCANC_09705 (Uncharacterized protein); PCANC_05566 (Abhydrolase_3 domain-containing protein); PCANC_02103 (Uncharacterized protein); PCANC_04598 (Mitochondrial intermediate peptidase); PCANC_03414 (Uncharacterized protein); PCANC_02390 (Peptidase_M3 domain-containing protein); PCANC_01348 (Uncharacterized protein); PCANC_00787 (Uncharacterized protein)
Peptidase S9, prolyl oligopeptidase, catalytic domain, and Peptidase M16, middle/third domain: PCANC_24323 (Peptidase_S9 domain-containing protein); PCANC_16798 (Uncharacterized protein); PCANC_17893 (Uncharacterized protein); PCANC_18082 (Uncharacterized protein); PCANC_13266 (Uncharacterized protein); PCANC_13648 (Peptidase_S9 domain-containing protein); PCANC_17122 (Uncharacterized protein); PCANC_13936 (Peptidase_S9 domain-containing protein); PCANC_09367 (Uncharacterized protein); PCANC_09705 (Uncharacterized protein); PCANC_03414 (Uncharacterized protein); PCANC_01348 (Uncharacterized protein)
Peptidase S9, prolyl oligopeptidase, catalytic domain, and Peptidase M16, middle/third domain: PCANC_24323 (Peptidase_S9 domain-containing protein); PCANC_16798 (Uncharacterized protein); PCANC_18082 (Uncharacterized protein); PCANC_13648 (Peptidase_S9 domain-containing protein); PCANC_17122 (Uncharacterized protein); PCANC_09705 (Uncharacterized protein); PCANC_03414 (Uncharacterized protein)
Peptidase M3A/M3B, and Caveola: PCANC_16475 (Mitochondrial intermediate peptidase); PCANC_04348 (Peptidase_M3 domain-containing protein); PCANC_06808 (Uncharacterized protein); PCANC_05566 (Abhydrolase_3 domain-containing protein); PCANC_04598 (Mitochondrial intermediate peptidase); PCANC_02390 (Peptidase_M3 domain-containing protein)
Positive regulation of DNA-templated transcription, initiation, and Metalloendopeptidase activity: PCANC_27212 (Uncharacterized protein); PCANC_28756 (Uncharacterized protein); PCANC_23328 (J domain-containing protein); PCANC_21581 (Uncharacterized protein); PCANC_16553 (Uncharacterized protein); PCANC_21140 (Uncharacterized protein); PCANC_25238 (Uncharacterized protein); PCANC_23972 (Uncharacterized protein); PCANC_23973 (Uncharacterized protein); PCANC_23980 (Uncharacterized protein); PCANC_21043 (Uncharacterized protein); PCANC_21042 (Uncharacterized protein); PCANC_24529 (Uncharacterized protein); PCANC_24579 (Uncharacterized protein); PCANC_17690 (Uncharacterized protein); PCANC_12316 (Uncharacterized protein); PCANC_14408 (Uncharacterized protein); PCANC_09574 (Uncharacterized protein); PCANC_08138 (Uncharacterized protein); PCANC_03544 (Uncharacterized protein); PCANC_00724 (J domain-containing protein)
Mixed, incl. Positive regulation of DNA-templated transcription, initiation, and Translation machinery associated TMA7: PCANC_27212 (Uncharacterized protein); PCANC_28756 (Uncharacterized protein); PCANC_23328 (J domain-containing protein); PCANC_21581 (Uncharacterized protein); PCANC_16553 (Uncharacterized protein); PCANC_21140 (Uncharacterized protein); PCANC_23972 (Uncharacterized protein); PCANC_21043 (Uncharacterized protein); PCANC_24529 (Uncharacterized protein); PCANC_24579 (Uncharacterized protein); PCANC_17690 (Uncharacterized protein); PCANC_14408 (Uncharacterized protein); PCANC_09574 (Uncharacterized protein); PCANC_08138 (Uncharacterized protein); PCANC_03544 (Uncharacterized protein); PCANC_00724 (J domain-containing protein)
Positive regulation of DNA-templated transcription, initiation, and Translation machinery associated TMA7: PCANC_28756 (Uncharacterized protein); PCANC_23328 (J domain-containing protein); PCANC_21581 (Uncharacterized protein); PCANC_16553 (Uncharacterized protein); PCANC_21140 (Uncharacterized protein); PCANC_24529 (Uncharacterized protein); PCANC_14408 (Uncharacterized protein); PCANC_09574 (Uncharacterized protein); PCANC_08138 (Uncharacterized protein); PCANC_03544 (Uncharacterized protein); PCANC_00724 (J domain-containing protein)
Translation machinery associated TMA7, and Positive regulation of DNA-templated transcription, initiation: PCANC_28756 (Uncharacterized protein); PCANC_16553 (Uncharacterized protein); PCANC_21140 (Uncharacterized protein); PCANC_08138 (Uncharacterized protein); PCANC_03544 (Uncharacterized protein)
Mixed, incl. Ferric-chelate reductase activity, and Disintegrin domain: PCANC_28887 (Uncharacterized protein); PCANC_24131 (FAD-binding FR-type domain-containing protein); PCANC_22766 (FAD-binding FR-type domain-containing protein); PCANC_13798 (Uncharacterized protein); PCANC_23376 (SH3 domain-containing protein); PCANC_17804 (F-box domain-containing protein); PCANC_17774 (Uncharacterized protein); PCANC_14790 (Uncharacterized protein); PCANC_13685 (Uncharacterized protein); PCANC_14974 (FAD-binding FR-type domain-containing protein); PCANC_14976 (FAD-binding FR-type domain-containing protein); PCANC_12781 (TPR_REGION domain-containing protein); PCANC_16425 (Uncharacterized protein); PCANC_17350 (FAD-binding FR-type domain-containing protein); PCANC_17351 (Uncharacterized protein); PCANC_11509 (Uncharacterized protein); PCANC_21763 (Uncharacterized protein); PCANC_20111 (FAD-binding FR-type domain-containing protein); PCANC_22791 (FAD-binding FR-type domain-containing protein); PCANC_17349 (FAD-binding FR-type domain-containing protein); PCANC_17861 (Uncharacterized protein); PCANC_16282 (Uncharacterized protein); PCANC_16430 (Uncharacterized protein); PCANC_22730 (Uncharacterized protein); PCANC_17304 (Uncharacterized protein); PCANC_21316 (FAD-binding FR-type domain-containing protein); PCANC_14576 (Uncharacterized protein); PCANC_14885 (Uncharacterized protein); PCANC_14859 (Uncharacterized protein); PCANC_08599 (FAD-binding FR-type domain-containing protein); PCANC_13439 (Mechanosensitive ion channel protein); PCANC_11920 (Uncharacterized protein); PCANC_07835 (F-box domain-containing protein); PCANC_11451 (TPR_REGION domain-containing protein); PCANC_08186 (Uncharacterized protein); PCANC_08194 (Uncharacterized protein); PCANC_10353 (FAD-binding FR-type domain-containing protein); PCANC_05985 (Uncharacterized protein); PCANC_05918 (Uncharacterized protein); PCANC_03547 (FAD-binding FR-type domain-containing protein); PCANC_01433 (FAD-binding FR-type domain-containing protein); PCANC_03075 (FAD-binding FR-type domain-containing protein); PCANC_01354 (FAD-binding FR-type domain-containing protein); PCANC_01357 (FAD-binding FR-type domain-containing protein); PCANC_00633 (Mechanosensitive ion channel protein)
Ferric-chelate reductase activity, and Disintegrin domain: PCANC_24131 (FAD-binding FR-type domain-containing protein); PCANC_22766 (FAD-binding FR-type domain-containing protein); PCANC_13798 (Uncharacterized protein); PCANC_23376 (SH3 domain-containing protein); PCANC_14790 (Uncharacterized protein); PCANC_13685 (Uncharacterized protein); PCANC_14974 (FAD-binding FR-type domain-containing protein); PCANC_14976 (FAD-binding FR-type domain-containing protein); PCANC_12781 (TPR_REGION domain-containing protein); PCANC_16425 (Uncharacterized protein); PCANC_17350 (FAD-binding FR-type domain-containing protein); PCANC_17351 (Uncharacterized protein); PCANC_21763 (Uncharacterized protein); PCANC_20111 (FAD-binding FR-type domain-containing protein); PCANC_22791 (FAD-binding FR-type domain-containing protein); PCANC_17349 (FAD-binding FR-type domain-containing protein); PCANC_16282 (Uncharacterized protein); PCANC_16430 (Uncharacterized protein); PCANC_22730 (Uncharacterized protein); PCANC_17304 (Uncharacterized protein); PCANC_21316 (FAD-binding FR-type domain-containing protein); PCANC_14576 (Uncharacterized protein); PCANC_14885 (Uncharacterized protein); PCANC_14859 (Uncharacterized protein); PCANC_08599 (FAD-binding FR-type domain-containing protein); PCANC_13439 (Mechanosensitive ion channel protein); PCANC_11920 (Uncharacterized protein); PCANC_11451 (TPR_REGION domain-containing protein); PCANC_08186 (Uncharacterized protein); PCANC_08194 (Uncharacterized protein); PCANC_10353 (FAD-binding FR-type domain-containing protein); PCANC_05985 (Uncharacterized protein); PCANC_05918 (Uncharacterized protein); PCANC_03547 (FAD-binding FR-type domain-containing protein); PCANC_01433 (FAD-binding FR-type domain-containing protein); PCANC_03075 (FAD-binding FR-type domain-containing protein); PCANC_01354 (FAD-binding FR-type domain-containing protein); PCANC_01357 (FAD-binding FR-type domain-containing protein); PCANC_00633 (Mechanosensitive ion channel protein)
Ferric-chelate reductase activity, and Disintegrin domain: PCANC_24131 (FAD-binding FR-type domain-containing protein); PCANC_22766 (FAD-binding FR-type domain-containing protein); PCANC_23376 (SH3 domain-containing protein); PCANC_14790 (Uncharacterized protein); PCANC_14974 (FAD-binding FR-type domain-containing protein); PCANC_14976 (FAD-binding FR-type domain-containing protein); PCANC_12781 (TPR_REGION domain-containing protein); PCANC_16425 (Uncharacterized protein); PCANC_17350 (FAD-binding FR-type domain-containing protein); PCANC_17351 (Uncharacterized protein); PCANC_21763 (Uncharacterized protein); PCANC_20111 (FAD-binding FR-type domain-containing protein); PCANC_22791 (FAD-binding FR-type domain-containing protein); PCANC_17349 (FAD-binding FR-type domain-containing protein); PCANC_16282 (Uncharacterized protein); PCANC_16430 (Uncharacterized protein); PCANC_22730 (Uncharacterized protein); PCANC_21316 (FAD-binding FR-type domain-containing protein); PCANC_14576 (Uncharacterized protein); PCANC_14885 (Uncharacterized protein); PCANC_14859 (Uncharacterized protein); PCANC_11920 (Uncharacterized protein); PCANC_11451 (TPR_REGION domain-containing protein); PCANC_08186 (Uncharacterized protein); PCANC_08194 (Uncharacterized protein); PCANC_10353 (FAD-binding FR-type domain-containing protein); PCANC_05985 (Uncharacterized protein); PCANC_03547 (FAD-binding FR-type domain-containing protein); PCANC_01433 (FAD-binding FR-type domain-containing protein); PCANC_03075 (FAD-binding FR-type domain-containing protein); PCANC_01354 (FAD-binding FR-type domain-containing protein); PCANC_01357 (FAD-binding FR-type domain-containing protein); PCANC_00633 (Mechanosensitive ion channel protein)
FAD-binding 8, and NADPH oxidase complex: PCANC_24131 (FAD-binding FR-type domain-containing protein); PCANC_22766 (FAD-binding FR-type domain-containing protein); PCANC_23376 (SH3 domain-containing protein); PCANC_14974 (FAD-binding FR-type domain-containing protein); PCANC_14976 (FAD-binding FR-type domain-containing protein); PCANC_12781 (TPR_REGION domain-containing protein); PCANC_16425 (Uncharacterized protein); PCANC_17350 (FAD-binding FR-type domain-containing protein); PCANC_21763 (Uncharacterized protein); PCANC_20111 (FAD-binding FR-type domain-containing protein); PCANC_17349 (FAD-binding FR-type domain-containing protein); PCANC_16282 (Uncharacterized protein); PCANC_16430 (Uncharacterized protein); PCANC_22730 (Uncharacterized protein); PCANC_14885 (Uncharacterized protein); PCANC_14859 (Uncharacterized protein); PCANC_11451 (TPR_REGION domain-containing protein); PCANC_10353 (FAD-binding FR-type domain-containing protein); PCANC_03547 (FAD-binding FR-type domain-containing protein); PCANC_03075 (FAD-binding FR-type domain-containing protein); PCANC_01354 (FAD-binding FR-type domain-containing protein); PCANC_01357 (FAD-binding FR-type domain-containing protein)
Mixed, incl. Ferric reductase NAD binding domain, and NADPH oxidase complex: PCANC_23376 (SH3 domain-containing protein); PCANC_14974 (FAD-binding FR-type domain-containing protein); PCANC_14976 (FAD-binding FR-type domain-containing protein); PCANC_12781 (TPR_REGION domain-containing protein); PCANC_16425 (Uncharacterized protein); PCANC_17350 (FAD-binding FR-type domain-containing protein); PCANC_21763 (Uncharacterized protein); PCANC_20111 (FAD-binding FR-type domain-containing protein); PCANC_17349 (FAD-binding FR-type domain-containing protein); PCANC_16282 (Uncharacterized protein); PCANC_16430 (Uncharacterized protein); PCANC_22730 (Uncharacterized protein); PCANC_14885 (Uncharacterized protein); PCANC_14859 (Uncharacterized protein); PCANC_11451 (TPR_REGION domain-containing protein); PCANC_03075 (FAD-binding FR-type domain-containing protein); PCANC_01357 (FAD-binding FR-type domain-containing protein)
Mixed, incl. NADPH oxidase complex, and Bem1/Scd2, PX domain: PCANC_23376 (SH3 domain-containing protein); PCANC_12781 (TPR_REGION domain-containing protein); PCANC_16425 (Uncharacterized protein); PCANC_21763 (Uncharacterized protein); PCANC_17349 (FAD-binding FR-type domain-containing protein); PCANC_16282 (Uncharacterized protein); PCANC_16430 (Uncharacterized protein); PCANC_22730 (Uncharacterized protein); PCANC_14885 (Uncharacterized protein); PCANC_14859 (Uncharacterized protein); PCANC_11451 (TPR_REGION domain-containing protein); PCANC_03075 (FAD-binding FR-type domain-containing protein)
